Pantothenate and CoA biosynthesis - Kaistella daneshvariae
KEGG pathway kda00770
Organism: Kaistella daneshvariae (Prokaryotes > Bacteria > Bacteroidota > Kaistella)
Projected from a reference pathway through KEGG orthologs, so not all of it need apply to this organism.
Only part of this genome's gene assignments is listed here.
Class: Metabolism > Metabolism of cofactors and vitamins

[Pantothenate biosynthesis, valine/L-aspartate => pantothenate (module M00119, partly present)]
1) L-Valine <=> 3-Methyl-2-oxobutanoic acid. L-Valine + 2-Oxoglutarate <=> 3-Methyl-2-oxobutanoic acid + L-Glutamate (R01214, EC 2.6.1.42). Catalysed by branched-chain amino acid aminotransferase: EIB71_10130.
2) 3-Methyl-2-oxobutanoic acid => 2-Dehydropantoate. 5,10-Methylenetetrahydrofolate + 3-Methyl-2-oxobutanoic acid + H2O <=> Tetrahydrofolate + 2-Dehydropantoate (R01226, EC 2.1.2.11). Catalysed by 3-methyl-2-oxobutanoate hydroxymethyltransferase: panB (EIB71_05475).
3) 2-Dehydropantoate <=> (R)-Pantoate. Reaction R02472.
4) New starting compound: L-Aspartate => beta-Alanine. L-Aspartate <=> beta-Alanine + CO2 (R00489, EC 4.1.1.11). Catalysed by aspartate 1-decarboxylase: EIB71_08265.
5) (R)-Pantoate + beta-Alanine => Pantothenate. ATP + (R)-Pantoate + beta-Alanine <=> AMP + Diphosphate + Pantothenate (R02473, EC 6.3.2.1). Catalysed by pantoate--beta-alanine ligase: EIB71_01520.

[Coenzyme A biosynthesis, pantothenate => CoA (module M00120, partly present)]
1) Pantothenate => D-4'-Phosphopantothenate. ATP + Pantothenate <=> ADP + D-4'-Phosphopantothenate (R03018, EC 2.7.1.33). Catalysed by type III pantothenate kinase: EIB71_04795.
2) D-4'-Phosphopantothenate => (R)-4'-Phosphopantothenoyl-L-cysteine. Reaction R04230 or R04231.
3) (R)-4'-Phosphopantothenoyl-L-cysteine => Pantetheine 4'-phosphate. Reaction R03269.
4) Pantetheine 4'-phosphate <=> Dephospho-CoA. ATP + Pantetheine 4'-phosphate <=> Diphosphate + Dephospho-CoA (R03035, EC 2.7.7.3). Catalysed by pantetheine-phosphate adenylyltransferase: EIB71_06770.
5) Dephospho-CoA => CoA. ATP + Dephospho-CoA <=> ADP + CoA (R00130, EC 2.7.1.24). Catalysed by dephospho-CoA kinase: EIB71_06720.

[Further reactions]
3-Aminopropanal => beta-Alanine. 3-Aminopropanal + NAD+ + H2O <=> beta-Alanine + NADH + H+ (R00904, EC 1.2.1.3). Catalysed by aldehyde dehydrogenase (NAD+): EIB71_00550, EIB71_01910.
Acyl-carrier protein => Pantetheine 4'-phosphate + Apo-[acyl-carrier protein]. Acyl-carrier protein + H2O <=> Pantetheine 4'-phosphate + Apo-[acyl-carrier protein] (R01623, EC 3.1.4.14). Catalysed by acyl carrier protein phosphodiesterase: EIB71_05920.
Pantetheine => Pantetheine 4'-phosphate. ATP + Pantetheine <=> ADP + Pantetheine 4'-phosphate (R02971, EC 2.7.1.33). Catalysed by type III pantothenate kinase: EIB71_04795.
N-((R)-Pantothenoyl)-L-cysteine => (R)-4'-Phosphopantothenoyl-L-cysteine. ATP + N-((R)-Pantothenoyl)-L-cysteine <=> ADP + (R)-4'-Phosphopantothenoyl-L-cysteine (R04391, EC 2.7.1.33). Catalysed by type III pantothenate kinase: EIB71_04795.
